Organism: Methanoculleus sediminis. Proteins placed by automatic annotation (unreviewed entries).

Member: dihydroneopterin aldolase (EC 4.1.2.25). Genes: mptD (SZ63_08365, A0A0H1QYK0)
  7,8-dihydroneopterin = 6-hydroxymethyl-7,8-dihydropterin + glycolaldehyde [RHEA:10540]
Member: 2-amino-4-hydroxy-6-hydroxymethyldihydropteridine diphosphokinase (EC 2.7.6.3). Genes: mptE (SZ63_00980, A0A0H1R1Z9)
  6-hydroxymethyl-7,8-dihydropterin + ATP = (7,8-dihydropterin-6-yl)methyl diphosphate + AMP + H(+) [RHEA:11412]
Member: GTP cyclohydrolase IV (EC 3.5.4.39). Genes: mptA (SZ63_05175, A0A0H1QZP3)
  GTP + H2O = 7,8-dihydroneopterin 2',3'-cyclic phosphate + formate + diphosphate + H(+) [RHEA:25860]

Pathway: 5,6,7,8-tetrahydromethanopterin biosynthesis (cofactor biosynthesis) in Methanoculleus sediminis.
